Clusters of the STRING functional association network
Organism: Trifolium pratense
Each line gives the genes, then the name.

L195_g048216, L195_g036359, L195_g047375, L195_g022541, L195_g009665 -> Mixed, incl. Response to calcium ion, and Sesquiterpenoid and triterpenoid biosynthesis
L195_g029735, L195_g033790, L195_g001097, L195_g003068, L195_g011687 -> Mixed, incl. Cyclophilin-type peptidyl-prolyl cis-trans isomerase, cyclophilin A-like, and Ubiquitin-ubiquitin ligase activity
L195_g058999, L195_g061814, L195_g037047, L195_g019675, L195_g021744, L195_g023702, L195_g024190, L195_g026552, L195_g002150, L195_g007415, L195_g014116, L195_g014763 -> Mixed, incl. Defense response to Gram-negative bacterium, and SPEAR family
L195_g061814, L195_g019675, L195_g021744, L195_g023702, L195_g024190, L195_g002150, L195_g014763 -> Mixed, incl. SPEAR family, and Defense response to Gram-negative bacterium
L195_g041917, L195_g000738, L195_g002570, L195_g009989, L195_g011994 -> Choline transporter-like, and Phosphorylase superfamily
L195_g054726, L195_g032822, L195_g036860, L195_g040481, L195_g043038, L195_g015651, L195_g015797, L195_g017677, L195_g020217, L195_g022443, L195_g000403, L195_g003865, L195_g005022, L195_g013499, L195_g013850 -> Mixed, incl. Ovate protein family, and Uncharacterized protein At3g49055-like
L195_g054726, L195_g032822, L195_g043038, L195_g015651, L195_g020217, L195_g000403, L195_g005022, L195_g013499 -> Mixed, incl. Uncharacterized protein At3g49055-like, and Uncharacterised conserved protein UCP031279
L195_g036860, L195_g040481, L195_g015797, L195_g017677, L195_g022443 -> Mixed, incl. Zf-FLZ domain, and Ovate protein family
L195_g048092, L195_g052019, L195_g052456, L195_g060841, oleosin-3, L195_g053660, L195_g027699, L195_g028416, L195_g028590, L195_g029871, L195_g031964, L195_g032922, L195_g034153, L195_g036430, L195_g036706, L195_g038020, oleosin-6, L195_g047211, L195_g015127, L195_g015617, L195_g016603, L195_g016945, L195_g017527, L195_g017696, L195_g019410, L195_g019249, L195_g021356, L195_g022811, L195_g023057, L195_g023608, L195_g023895, L195_g024274, L195_g025043, L195_g025075, L195_g025705, L195_g026439, L195_g000435, L195_g002272, L195_g003902, L195_g004212, L195_g007560, L195_g008601, L195_g009994, L195_g010150, L195_g010583, L195_g010854, L195_g011329, L195_g011872, L195_g013337, L195_g014405 -> Mostly uncharacterized, incl. Oleosin, and E3 ubiquitin-protein ligase BOI-like
L195_g048092, L195_g052019, L195_g052456, oleosin-3, L195_g027699, L195_g028416, L195_g028590, L195_g029871, L195_g031964, L195_g032922, L195_g034153, L195_g036430, L195_g038020, oleosin-6, L195_g047211, L195_g015127, L195_g015617, L195_g016603, L195_g017527, L195_g017696, L195_g019410, L195_g021356, L195_g022811, L195_g024274, L195_g025075, L195_g025705, L195_g026439, L195_g002272, L195_g003902, L195_g008601, L195_g009994, L195_g010150, L195_g010583, L195_g010854, L195_g011872, L195_g013337 -> Mostly uncharacterized, incl. Oleosin, and E3 ubiquitin-protein ligase BOI-like
L195_g052019, oleosin-3, L195_g027699, L195_g031964, L195_g032922, L195_g036430, oleosin-6, L195_g047211, L195_g015127, L195_g016603, L195_g017527, L195_g021356, L195_g022811, L195_g024274, L195_g025075, L195_g025705, L195_g026439, L195_g003902, L195_g009994, L195_g010150, L195_g010854, L195_g013337 -> Mostly uncharacterized, incl. Oleosin, and GRAM domain
L195_g052019, L195_g027699, L195_g031964, L195_g032922, L195_g036430, L195_g047211, L195_g017527, L195_g021356, L195_g024274, L195_g025075, L195_g025705, L195_g010854 -> Mostly uncharacterized, incl. Seed morphogenesis, and Positive regulation of anthocyanin metabolic process
L195_g052019, L195_g027699, L195_g036430, L195_g021356, L195_g025075 -> Mixed, incl. Seed morphogenesis, and Positive regulation of anthocyanin metabolic process
oleosin-3, oleosin-6, L195_g015127, L195_g016603, L195_g026439, L195_g003902, L195_g009994, L195_g010150 -> Mixed, incl. Oleosin, and GRAM domain
L195_g048092, L195_g052456, L195_g028416, L195_g028590, L195_g029871, L195_g034153, L195_g038020, L195_g015617, L195_g019410, L195_g002272, L195_g008601, L195_g010583 -> Mostly uncharacterized, incl. Zinc finger, C3HC4 type (RING finger), and Positive regulation of cell wall organization or biogenesis
L195_g048092, L195_g028416, L195_g028590, L195_g034153, L195_g038020, L195_g015617 -> Mixed, incl. Zinc finger, C3HC4 type (RING finger), and MACPF domain-containing protein CAD1/NSL1-like
L195_g053660, L195_g036706, L195_g016945, L195_g019249, L195_g023057, L195_g023608, L195_g023895, L195_g025043, L195_g000435, L195_g004212, L195_g007560, L195_g014405 -> Mostly uncharacterized, incl. snRNA transcription, and Domain of unknown function DUF3456
L195_g036706, L195_g023608, L195_g025043, L195_g004212, L195_g007560 -> Mixed, incl. snRNA transcription, and Domain of unknown function DUF3456
L195_g030265, L195_g041247, L195_g001064, L195_g005865, L195_g004676, L195_g010331, L195_g014288 -> Mixed, incl. Mlo-related protein, and PMR5 N terminal Domain
L195_g049583, L195_g061401, L195_g064175, L195_g027406, L195_g032045, L195_g038177, L195_g038820, L195_g040509, L195_g047639, L195_g016805, L195_g019498, L195_g019895, L195_g021325, L195_g005248, L195_g007195, L195_g014474, L195_g014677 -> Mostly uncharacterized, incl. Lysozyme-like domain superfamily, and CGLD27-like
L195_g064175, L195_g027406, L195_g038177, L195_g038820, L195_g040509, L195_g047639, L195_g016805, L195_g019498, L195_g019895, L195_g005248, L195_g014474, L195_g014677 -> Mixed, incl. Lysozyme-like domain superfamily, and CGLD27-like
L195_g064175, L195_g038820, L195_g047639, L195_g019498, L195_g019895, L195_g014474 -> Mixed, incl. CGLD27-like, and Annealing activity
L195_g049583, L195_g061401, L195_g032045, L195_g021325, L195_g007195 -> Mixed, incl. RNA recognition motif 2, and GEM-like protein
L195_g048956, L195_g058782, L195_g027060, L195_g028475, L195_g032727, L195_g034515, L195_g036517, L195_g037691, L195_g039003, L195_g039144, L195_g040907, L195_g041255, lectin-7, L195_g046311, L195_g047130, L195_g015028, L195_g016291, L195_g019756, L195_g023284, L195_g024124, L195_g025982, L195_g026267, L195_g001996, L195_g002703, L195_g003159, L195_g003158, L195_g003443, L195_g004870, L195_g006586, L195_g008048, L195_g008430, L195_g009100, L195_g009046, L195_g011342, L195_g011575, L195_g011880, L195_g012575, L195_g014201, L195_g014839 -> Mostly uncharacterized, incl. Mitochondrial termination factor repeats, and Acid phosphatase, class B-like
L195_g048956, L195_g027060, L195_g028475, L195_g034515, L195_g036517, L195_g037691, L195_g039003, L195_g040907, L195_g047130, L195_g016291, L195_g019756, L195_g023284, L195_g024124, L195_g025982, L195_g001996, L195_g002703, L195_g003158, L195_g003443, L195_g004870, L195_g006586, L195_g008048, L195_g008430, L195_g009100, L195_g009046, L195_g011342, L195_g011575, L195_g011880, L195_g012575, L195_g014201, L195_g014839 -> Mostly uncharacterized, incl. Acid phosphatase, class B-like, and B3 domain-containing transcription factor LEC2-like
L195_g048956, L195_g027060, L195_g034515, L195_g036517, L195_g037691, L195_g039003, L195_g040907, L195_g047130, L195_g019756, L195_g025982, L195_g002703, L195_g003443, L195_g004870, L195_g009100, L195_g009046, L195_g011342, L195_g011575, L195_g014201 -> Mostly uncharacterized, incl. B3 domain-containing transcription factor LEC2-like, and Protein TRM32-like
L195_g048956, L195_g034515, L195_g037691, L195_g039003, L195_g040907, L195_g047130, L195_g019756, L195_g002703, L195_g009100, L195_g014201 -> Mixed, incl. Protein TRM32-like, and Myb/SANT-like domain
L195_g048956, L195_g047130, L195_g019756, L195_g009100, L195_g014201 -> Mixed, incl. Receptor-like cytosolic serine/threonine-protein kinase RBK1/2/STUNTED, and Myb/SANT-like domain
L195_g036517, L195_g025982, L195_g003443, L195_g004870, L195_g011342 -> B3 domain-containing transcription factor LEC2-like, and Negative regulation of abscisic acid-activated signaling pathway
L195_g028475, L195_g016291, L195_g023284, L195_g024124, L195_g008048, L195_g008430, L195_g012575, L195_g014839 -> Mixed, incl. Powdery mildew resistance protein, RPW8 domain, and Transcription factor IND-like
L195_g058782, L195_g039144, L195_g041255, lectin-7, L195_g015028 -> Mixed, incl. Domain of unknown function DUF2470, and Phloem protein 2
L195_g027790, L195_g030583, L195_g034993, L195_g047229, L195_g005010 -> Mixed, incl. CinA-like, C-terminal, and Gibberellic acid homeostasis
L195_g031173, L195_g032109, L195_g032551, L195_g034202, L195_g038226, L195_g038593, L195_g039237, L195_g040898, L195_g042608, L195_g044484, L195_g045219, L195_g046655, L195_g047598, L195_g015112, L195_g015865, L195_g017340, L195_g017970, L195_g018268, L195_g018696, L195_g019381, L195_g021781, L195_g022480, L195_g024473, L195_g000565, L195_g001605, L195_g003262, L195_g005539, L195_g005763, L195_g007136, L195_g007434, L195_g008780, L195_g010602, MTD1 -> Mostly uncharacterized, incl. Zinc finger protein 3-like, and WPP domain-interacting protein 1/2/3
L195_g031173, L195_g032109, L195_g032551, L195_g038226, L195_g038593, L195_g039237, L195_g042608, L195_g044484, L195_g046655, L195_g047598, L195_g015112, L195_g015865, L195_g017340, L195_g017970, L195_g018268, L195_g018696, L195_g000565, L195_g001605, L195_g003262, L195_g005539, L195_g005763, L195_g007434, L195_g008780, MTD1 -> Mixed, incl. WPP domain-interacting protein 1/2/3, and Zinc finger protein 3-like
L195_g031173, L195_g032551, L195_g038226, L195_g039237, L195_g042608, L195_g044484, L195_g046655, L195_g047598, L195_g015112, L195_g015865, L195_g017970, L195_g018268, L195_g000565, L195_g001605, L195_g003262, L195_g005539, L195_g007434, L195_g008780, MTD1 -> Mixed, incl. WPP domain-interacting protein 1/2/3, and Zinc finger protein 3-like
L195_g042608, L195_g044484, L195_g047598, L195_g015865, L195_g017970, L195_g018268, L195_g000565, L195_g001605, L195_g003262, L195_g007434, L195_g008780 -> Mixed, incl. WPP domain-interacting protein 1/2/3, and Transcription factor bHLH11/121
L195_g015865, L195_g017970, L195_g001605, L195_g003262, L195_g008780 -> Mixed, incl. WPP domain-interacting protein 1/2/3, and QWRF family
L195_g032551, L195_g046655, L195_g015112, L195_g005539, MTD1 -> Mixed, incl. Response to zinc ion, and Heat shock transcription factor family
L195_g032109, L195_g038593, L195_g017340, L195_g018696, L195_g005763 -> Mixed, incl. S-adenosyl-L-methionine transport, and S-glycoside metabolic process
L195_g019381, L195_g021781, L195_g022480, L195_g007136, L195_g010602 -> AtDRB-like, first double-stranded RNA binding domain, plant, and Protein CHUP1-like
